Myo-inositol biosynthesis

Organism: Phyllostachys edulis
Source: Plant Reactome R-PED-1119378; GO: inositol biosynthetic process (GO:0006021)

Inferred computationally, by protein orthology, from the curated rice pathway; names of forms and residue numbers follow that pathway's proteins.

Part of: Secondary metabolism

Steps:

1. Conversion of Glu-6P into Inositol-3P
Inputs: Glc6P
Outputs: I3P
Compartment: cytosol
Catalyst: PH01001498G0080, inositol-3-phosphate synthase activity (EC 5.5.1.4)
Where:
  Glc6P = D-glucopyranose 6-phosphate
  I3P = 1D-myo-inositol 3-phosphate
Leads on, in another pathway, to: Conversion of Inositol-3P into InsP2 (in Phytic acid biosynthesis (lipid-independent))

Members (1): PH01001498G0080